XMP biosynthesis via de novo pathway in Helicobacter marmotae

Class: Purine metabolism. Proteins placed by automatic annotation (unreviewed entries).

Sub-pathway: XMP from IMP
Step 1 of 1: IMP dehydrogenase (EC 1.1.1.205). Genes: guaB (CQA63_01115, A0A3D8I8N2)
  IMP + NAD(+) + H2O = XMP + NADH + H(+) [RHEA:11708]
